# Chromatin organisation > post-translational histone modification

Organism: Davidia involucrata
Source: MapMan bin assignment (PLAZA 5.0)

Chromatin organisation > post-translational histone modification > histone acetylation (31):
Dinv07362 Dinv12116 Dinv12687 Dinv16724 Dinv19196 Dinv20312 Dinv23031 Dinv23441 Dinv24535 Dinv26721 Dinv26870 Dinv26947 Dinv27050 Dinv27386 Dinv29861 Dinv30973 Dinv32751 Dinv33143 Dinv33620 Dinv33924 Dinv34077 Dinv34620 Dinv37010 Dinv37769 Dinv38293
Dinv39081 Dinv39260 Dinv40080 Dinv40086 Dinv40423 Dinv41985

Chromatin organisation > post-translational histone modification > histone deacetylation (32):
Dinv05519, Dinv08143, Dinv09862, Dinv11794, Dinv16327, Dinv17408, Dinv19823, Dinv20609, Dinv21263, Dinv21305, Dinv24384, Dinv24925, Dinv26831, Dinv26878, Dinv27980, Dinv29421, Dinv31135, Dinv31359, Dinv32406, Dinv33684, Dinv35005, Dinv35913, Dinv36045, Dinv37621, Dinv38548,
Dinv38924, Dinv39256, Dinv39384, Dinv40429, Dinv40861, Dinv42581, Dinv43738

Chromatin organisation > post-translational histone modification > histone lysine methylation (108):
- Dinv30359
- Dinv40083
- Dinv28276
- Dinv35380
- Dinv43386
- Dinv34132
- Dinv20623
- Dinv02198
- Dinv14693
- Dinv27107
- Dinv04914
- Dinv36607
- Dinv15813
- Dinv17265
- Dinv29292
- Dinv18443
- Dinv38948
- Dinv25252
- Dinv18720
- Dinv05993
- Dinv36300
- Dinv27142
- Dinv31306
- Dinv24259
- Dinv26841
- Dinv35337
- Dinv29252
- Dinv13789
- Dinv20097
- Dinv16156
- Dinv40468
- Dinv12863
- Dinv24734
- Dinv18710
- Dinv34666
- Dinv30910
- Dinv11900
- Dinv24085
- Dinv22395
- Dinv22305
- Dinv28998
- Dinv29754
- Dinv19101
- Dinv39493
- Dinv08027
- Dinv37935
- Dinv29776
- Dinv35113
- Dinv40307
- Dinv09021
- Dinv36422
- Dinv29150
- Dinv11116
- Dinv26937
- Dinv18721
- Dinv26988
- Dinv30401
- Dinv19349
- Dinv41333
- Dinv43927
- Dinv16394
- Dinv04121
- Dinv38483
- Dinv42238
- Dinv33142
- Dinv31235
- Dinv02909
- Dinv14284
- Dinv41240
- Dinv42606
- Dinv42715
- Dinv11311
- Dinv20717
- Dinv31816
- Dinv08334
- Dinv15835
- Dinv29172
- Dinv25054
- Dinv39687
- Dinv32354
- Dinv20624
- Dinv19118
- Dinv10901
- Dinv41580
- Dinv24180
- Dinv05521
- Dinv16336
- Dinv43487
- Dinv11974
- Dinv35492
- Dinv29041
- Dinv36997
- Dinv34766
- Dinv35102
- Dinv35355
- Dinv22162
- Dinv30784
- Dinv27269
- Dinv29212
- Dinv18548
- Dinv36236
- Dinv27371
- Dinv17625
- Dinv36390
- Dinv29044
- Dinv13930
- Dinv39934
- Dinv44796

Chromatin organisation > post-translational histone modification > histone arginine methylation (5):
Dinv41564, Dinv32179, Dinv42294, Dinv29742, Dinv44380

Chromatin organisation > post-translational histone modification > histone phosphorylation (15):
Dinv09748, Dinv13420, Dinv13421, Dinv23384, Dinv23400, Dinv27917, Dinv27943, Dinv30444, Dinv30938, Dinv30939, Dinv32393, Dinv36619, Dinv37013, Dinv37984, Dinv41593

Chromatin organisation > post-translational histone modification > PRC1 bifunctional histone ubiquitination and methylation reader complex (40):
Dinv04021, Dinv04811, Dinv05114, Dinv06877, Dinv08151, Dinv08735, Dinv10617, Dinv12281, Dinv13390, Dinv13937, Dinv14083, Dinv14084, Dinv14242, Dinv17334, Dinv18000, Dinv20293, Dinv22365, Dinv22471, Dinv23127, Dinv23482, Dinv25339, Dinv25587, Dinv28731, Dinv29653, Dinv30267,
Dinv30474, Dinv30986, Dinv36820, Dinv37879, Dinv38014, Dinv38628, Dinv39739, Dinv39812, Dinv40501, Dinv40585, Dinv42029, Dinv42364, Dinv43515, Dinv43958, Dinv44621

Identifier: 12.3
Parent bin: Chromatin organisation
Child terms with annotated genes: Chromatin organisation > post-translational histone modification > histone acetylation (31); Chromatin organisation > post-translational histone modification > histone deacetylation (32); Chromatin organisation > post-translational histone modification > histone lysine methylation (108); Chromatin organisation > post-translational histone modification > histone arginine methylation (5); Chromatin organisation > post-translational histone modification > histone phosphorylation (15); Chromatin organisation > post-translational histone modification > PRC1 bifunctional histone ubiquitination and methylation reader complex (40)
